Organism: Musa acuminata
Source: BananaCyc enzyme list, placed on PMN pathways by enzyme name (computationally predicted pathway/genome database)

Steps:
1. gibberellin A12 + 2-oxoglutarate + dioxygen => gibberellin A15 (open lactone form) + succinate + CO2 (EC 1.14.11)
   enzyme: (gibberellin-12), 2-oxoglutarate:oxygen oxidoreductase, encoded by MA11_G10500, MA11_G17210, MA02_G01570, MA08_G15080, MA04_G22880, MA08_G32850, MA00_G04460
2. gibberellin A15 (open lactone form) + dioxygen + 2-oxoglutarate => gibberellin A24 + H2O + CO2 + succinate (EC 1.14.11)
   enzyme: (gibberellin-15), 2-oxoglutarate:oxygen oxidoreductase, encoded by MA11_G10500, MA11_G17210, MA02_G01570, MA08_G15080, MA04_G22880, MA08_G32850, MA00_G04460
3. gibberellin A24 + dioxygen + 2-oxoglutarate => H+ + gibberellin A9 + 2 CO2 + succinate (EC 1.14.11)
   enzyme: (gibberellin-24), 2-oxoglutarate:oxygen oxidoreductase, encoded by MA05_G09740, MA01_G05250, MA11_G10500, MA11_G17210, MA02_G01570, MA08_G15080, MA04_G22880, MA04_G25250, MA08_G32850, MA00_G04460, MA05_G02300
4. gibberellin A9 + 2-oxoglutarate + dioxygen => gibberellin A4 + succinate + CO2 (EC 1.14.11)
   no enzyme is linked to this step in the database
5. gibberellin A24 + 2-oxoglutarate + dioxygen => H+ + gibberellin A25 + CO2 + succinate (EC 1.14.11)
   no enzyme is linked to this step in the database
   follows step 2
6. gibberellin A25 + 2-oxoglutarate + dioxygen => gibberellin A13 + succinate + CO2 (EC 1.14.11)
   no enzyme is linked to this step in the database
7. gibberellin A24 + 2-oxoglutarate + dioxygen => gibberellin A36 + succinate + CO2 (EC 1.14.11)
   no enzyme is linked to this step in the database
   follows step 2

Genes (11): MA11_G10500, MA11_G17210, MA02_G01570, MA08_G15080, MA04_G22880, MA08_G32850, MA00_G04460, MA05_G09740, MA01_G05250, MA04_G25250, MA05_G02300

Pathway name: gibberellin biosynthesis I (non C-3, non C-13 hydroxylation)

Identifier: PWY-5070
Synonyms: gibberellin biosynthesis I (late C-3 hydroxylation); gibberellin biosynthesis I (late C-13 hydroxylation)
Pathway class: Gibberellin biosynthesis
Linked pathways: gibberellin A12 -> GA12 biosynthesis
Evidence in the reference record: experimental
References: PMID 5638147, 11986764, 15075394

Summary (from the reference record of this pathway):
General Information: At the time of this review, 136 fully characterized gibberellins (starting with GA1 [PMID 5638147]) have been identified in more than a hundred vascular plant species, seven bacteria and seven fungi [PMID 11986764]. Of these gibberellins only a few have biological activity. Many of the GAs identified early in the history of the discovery of these hormones are the ones which possess the highest biological activity. These include GA1, GA3, GA4, GA5, GA6 and GA7. GA1 is the most active GA for stem elongation in Zea mays and Pisum sativum, while GA4 is the most active GA in Cucurbitaceae and in Arabidopsis thaliana. GA3 (gibberellic acid), on the other hand, has been identified in more than 40 plants and is the major GA in the fungus Gibberella fujikuroi. GA3 is used commercially to promote seed germination, stem elongation and fruit growth. In Lolium, GA5 and GA6 have been shown to enhance flowering, whilst GA1 and GA4 enhanced stem elongation [PMID 12475622]. Gibberellins are diterpenes which, in higher plants, are synthesized in the plastids from glyceraldehyde-3-phosphate and pyruvate via the isopentenyl diphosphate (IPP). They all have either 19 or 20 carbon units grouped into either four or five ring systems (see C20 skeleton and C19 skeleton, respectively). The fifth ring is a lactone ring. GAs containing a tetracyclic ent-gibberellane structure (C20 skeleton) are called C20-GAs, whereas GAs containing a pentacyclic 20-nor-ent-gibberellane structure (C19 skeleton) are called C19-GAs. C20-GAs do not usually have biological activity but can be metabolized to active C19-GAs (note that not all C19-GAs are bioactive). Gibberellins are believed to be synthesized in young tissues of the shoot and also the developing seed. It is uncertain whether young root tissues also produce gibberellins. There is also some evidence that leaves may be the source of some biosynthesis. Active gibberellins show many physiological effects, each depending on the type of gibberellin present as well as the species of plant. Some of the physiological processes stimulated by gibberellins are: i) stimulation of stem elongation by stimulating cell division and elongation, ii) stimulation of bolting/flowering in response to long days, iii) interruption of seed dormancy in plants requiring stratification or light to induce germination, iv) stimulation of enzyme production (α-amylases) in germinating cereal grains for mobilization of seed reserves, v) induction of maleness in dioecious flowers (sex expression), vi) parthenocarpic (seedless) fruit development, and vii) delay of senescence in leaves and citrus fruits. Certain commercial chemicals which are used to stunt growth do so in part because they block the synthesis of gibberellins. Some of these chemicals are phosphon D, amo-1618, cycocel, ancymidol and paclobutrazol (more inhibitors of GA biosynthesis can be found in ). During active growth, the plant will maintain giberellin homeostasis by metabolizing most gibberellins by rapid hydroxylation to inactive conjugates. Active gibberellin A3 is degraded much slower which helps to explain the symptoms observed in the disease bakanae caused by the rice pathogen Gibberella fujikuroi. This pathogen produces large amounts of GA3 which it secretes. Inactive conjugates might be stored or translocated via the phloem and xylem before their release (activation) at the proper time and in the proper tissue. This Pathways: GA12, the first true gibberellin is synthesized in plastids (see GA12 biosynthesis). It is then further oxidized in the cytosol to a wide range of gibberellins. Depending on the sequence of hydroxylation at the 3β- and 13-positions, parallel pathways branch from GA12 to the C19-GAs, the number and prevalence of these branch pathways varying from species to species. The presence of the non 3, 13-hydroxylation branch pathway (also known as late 3, 13-hydroxylation), a pathway originating from GA12 and leading to the hydroxylated C19 GA4 has been demonstrated in many species including rice, wheat and Arabidopsis thaliana [PMID 15075394, 16160850, 2236013]. Enzymes: The reactions of this pathway are catalyzed by 2-oxoglutarate-dependent dioxygenases. The first enzyme, gibberellin 20-oxidase, catalyzes the removal of C-20, thereby forming the C19-skeleton in GA4. This enzyme performs the sequential oxidation of C-20 to the alcohol and aldehyde, followed by the removal of the C atom through formation of the 4, 10-lactone ring. The alcohol intermediate (GA15) must be in its open lactone form (free alcohol) to be catalyzed by the enzyme. It is however extracted from plants in its closed δ-lactone form (gibberellin A15 (closed lactone form)) which is no longer oxidized by GA20-oxidases. Although it is not certain whether this form occurs naturally in planta or is an artifact of the extraction procedure, it is interesting to note that spinach cell-free extracts contain an enzyme able to catalyze the conversion of the δ-lactone form to its free alcohol form. Additional oxidation reactions leading to the formation of growth-active GAs such as GA4 are performed by gibberellin 3-oxidases which, depending on the species, are varyingly regiospecific.
